Organism: Colletotrichum chlorophyti. Proteins placed by automatic annotation (unreviewed entries).

Sub-pathway: formate from formaldehyde (glutathione route)
Step 1 of 3: S-(hydroxymethyl)glutathione synthase (EC 4.4.1.22). Genes: CCHL11_08020 (A0A1Q8RMJ9)
  S-(hydroxymethyl)glutathione = glutathione + formaldehyde [RHEA:22488]

Pathway: formaldehyde degradation (one-carbon metabolism) in Colletotrichum chlorophyti.
